EMBL GEMs Bradyrhizobium lablabi GAS499: Exchange and demand reactions
Organism: Bradyrhizobium lablabi GAS499
191 reactions.

Boundary reactions, extracellular space, both ways: D-Glucose; H2O; H+; 2-Phosphoglycolate; 3,4-Dihydroxybenzoate; L-Leucine; 3 Hydroxyphenylacetic acid; 3-Oxoadipate; 4-Aminobenzoate; 4-Hydroxybenzoate; L-Alanine; Chloride; L-Arabinose; Acetaldehyde; Acetate; Phosphate; Adenosine; Inosine; Ammonium; Acetamide; Agmatine; 2-Oxoglutarate; L-Malate; D-Alanine; L-Glutamine; Glycine; L-Threonine; L-Arginine; AMP; Cys-Gly; Maltose; D Arabinose; Fe3+; L-Lysine; Ornithine; L-Aspartate; Arsenite; Arsenate; Potassium; L-Proline; Methanol; Butanol; Butanesulfonate; Butanesulfonate; Butyrate (n-C4:0); Benzoate; Calcium; Choline sulfate; Citrate; Magnesium; Mn2+; Co2+; Zinc; Succinate; Formate; Oxalate; CMP; CO2; Cytosine; Cu2+; Cu+; Cyanate; O2; L-Glutamate; Cytidine; Deoxyadenosine; DAMP; Decanoate (n-C10:0); DCMP; Deoxycytidine; 2-Dehydro-3-deoxy-D-gluconate; DGMP; Deoxyguanosine; D-Lactate; Deoxyribose; DTMP; Deoxyuridine; D-Galacturonate; Ethanesulfonate; Ethanesulfonate; Ethanol; H2; Fe2+; Enterochelin; Fe-enterobactin; Ferulate; Folate; D-Fructose; Fumarate; Sn-Glycero-3-phosphocholine; Sn-Glycero-3-phospho-1-inositol; Glycerophosphoserine; D-Galactonate; D Galactarate; D-Galactarate; Reduced glutathione; D-Gluconate; D-Glucarate; D-Glucuronate; Glycerol 3-phosphate; D-Glyceraldehyde; Glycine betaine; Glycerol 2-phosphate; (R)-Glycerate; Glycolate; Glycerol; 4-Amino-4-deoxy-L-arabinose modified core oligosaccharide lipid A (G. metallireducens, variant 1); GMP; Guanosine; Oxidized glutathione; Hydrogen peroxide; Guanine; Hydrogen sulfide; 3-hydroxycinnamic acid; Hexanesulfonate; L-Histidine; 4-Hydroxyphenylacetate; 3-(3-hydroxy-phenyl)propionate; Hypoxanthine; Hexanoate (n-C6:0); Taurine; Isobutyrate; Isocitrate; Indole 3 acetaldehyde; L-Isoleucine; IMP; Myo-Inositol; Isethionic acid; Isethionate; KDO(2)-lipid IV(A); KDO(2)-lipid (A); L-Lactate; Laminaribiose; Laminarin (n=30 repeat units, beta -1,3 glc); D-Malate; Maltoheptaose; D-Mannose; Two linked disacharide pentapeptide murein units (uncrosslinked, middle of chain); Two disacharide linked murein units, pentapeptide crosslinked tetrapeptide (A2pm->D-ala) (middle of chain); Three disacharide linked murein units (pentapeptide crosslinked tetrapeptide (A2pm->D-ala) tetrapeptide corsslinked tetrapeptide (A2pm->D-ala)) (middle of chain); Two disacharide linked murein units, tetrapeptide corsslinked tetrapeptide (A2pm->D-ala) (middle of chain); Three disacharide linked murein units (tetrapeptide crosslinked tetrapeptide (A2pm->D-ala) & tetrapeptide corsslinked tetrapeptide (A2pm->D-ala)) (middle of chain); Two linked disacharide pentapeptide and tetrapeptide murein units (uncrosslinked, middle of chain); Two linked disacharide tetrapeptide murein units (uncrosslinked, middle of chain); Two linked disacharide tetrapeptide and tripeptide murein units (uncrosslinked, middle of chain); Two linked disacharide pentapeptide and tripeptide murein units (uncrosslinked, middle of chain); L-Methionine; Molybdate; Methanesulfonate; Nitrite.
Boundary reactions, extracellular space, both ways: UMP; Nitrate; Nitric oxide; Uridine; Oxaloacetate; Undecaprenyl diphosphate galactose-rhamnose-mannose-abequose-acetyl; Octanoate (n-C8:0); Orotate; Phenylacetic acid; Propionate (n-C3:0); Phenylpropanoate; L-Prolinylglycine; Putrescine; Pyruvate; Sulfate; L-Valine; Spermidine; Urea; D-Ribose; Salmochelin-S4-Fe-III; Salmochelin-S4; D-Sorbitol; Shikimate; Sulfur; Sulfoacetate; Sulfoacetate; Trans 4 Hydroxycinnamate; D-tartrate; L-tartrate; Thymidine; Toluene; Trehalose; Thiosulfate; Xanthosine 5'-phosphate; Xanthosine.
Boundary reactions, cytosol, leaves the system: P-Cresol; 4-Hydroxy-benzyl alcohol; 5'-deoxyribose; Bis-molybdopterin guanine dinucleotide; Heme O; Siroheme.